Organism: Lactuca sativa
Source: MapMan bin assignment (PLAZA 5.0)

Genes assigned to this bin (1):
- Lsat_1_v5_gn_6_9541

MapMan bin: Protein biosynthesis > organelle machinery > plastidial ribosome > small ribosomal subunit proteome > component psRPS6
Identifier: 17.7.2.2.6
Parent bin: Protein biosynthesis > organelle machinery > plastidial ribosome > small ribosomal subunit proteome
